Glycine biosynthesis in Rhodonellum psychrophilum GCM71 = DSM 17998

Class: Amino-acid biosynthesis. Proteins placed by automatic annotation (unreviewed entries).

Sub-pathway: glycine from L-serine
Step 1 of 1: glycine hydroxymethyltransferase (EC 2.1.2.1). Genes: glyA (P872_00455, U5C728)
  (6R)-5,10-methylene-5,6,7,8-tetrahydrofolate + glycine + H2O = (6S)-5,6,7,8-tetrahydrofolate + L-serine [RHEA:15481]
